L-phenylalanine biosynthesis in Tenacibaculum caenipelagi

Class: Amino-acid biosynthesis. Proteins placed by automatic annotation (unreviewed entries).

Sub-pathway: phenylpyruvate from prephenate
Step 1 of 1: prephenate dehydratase (EC 4.2.1.51). Genes: DFQ07_0627 (A0A4R6TIC7)
  prephenate + H(+) = 3-phenylpyruvate + CO2 + H2O [RHEA:21648]
